5-phospho-alpha-D-ribose 1-diphosphate biosynthesis in Nocardioides marmorisolisilvae

Class: Metabolic intermediate biosynthesis. Proteins placed by automatic annotation (unreviewed entries).

Sub-pathway: 5-phospho-alpha-D-ribose 1-diphosphate from D-ribose 5-phosphate (route I)
Step 1 of 1: ribose-phosphate diphosphokinase (EC 2.7.6.1). Genes: prs (EFL95_04315, A0A3N0DS68)
  D-ribose 5-phosphate + ATP = 5-phospho-alpha-D-ribose 1-diphosphate + AMP + H(+) [RHEA:15609]
